Hmgcll1
Organism: Mus musculus (translated from human by orthology)
Identifier: Q8JZS7
Protein name: 3-hydroxy-3-methylglutaryl-CoA lyase, cytoplasmic

Regulation collected from pathway and interaction resources:
1. Ar (Androgen receptor) regulates transcription of Hmgcll1 [HTRIdb; PMID 20610535]